Peroxisomal fatty acid beta-oxidation in Emergomyces pasteurianus Ep9510

Class: Lipid metabolism. Proteins placed by automatic annotation (unreviewed entries).

Member: acyl-CoA oxidase (EC 1.3.3.6). Genes: AJ78_07551 (A0A1J9P768)
  a 2,3-saturated acyl-CoA + O2 = a (2E)-enoyl-CoA + H2O2 [RHEA:38959]
Other members. Genes: AJ78_06428 (A0A1J9QA76)
